Organism: Cathartes aura. Proteins placed by automatic annotation (unreviewed entries).

Sub-pathway: L-ascorbate from UDP-alpha-D-glucuronate
Step 4 of 4: L-gulonolactone oxidase (EC 1.1.3.8). Genes: N323_12769 (A0A091LVG8)
  L-gulono-1,4-lactone + O2 = L-ascorbate + H2O2 + H(+) [RHEA:32363]

Pathway: L-ascorbate biosynthesis via UDP-alpha-D-glucuronate pathway (cofactor biosynthesis) in Cathartes aura.
